Organism: Phyllostachys edulis
Source: MapMan bin assignment (PLAZA 5.0)

Genes assigned to this bin (3):
- PH02Gene07121
- PH02Gene15438
- PH02Gene04601

MapMan bin: Cellular respiration > oxidative phosphorylation > NADH dehydrogenase complex > non-core modules > beta subcomplex > component NDUFB11
Identifier: 2.4.1.4.2.9
Parent bin: Cellular respiration > oxidative phosphorylation > NADH dehydrogenase complex > non-core modules > beta subcomplex
